# Protein biosynthesis > translation elongation > eEF2 mRNA-translocation factor activity > mRNA-translocation factor (eEF2)

Organism: Amborella trichopoda
Source: MapMan bin assignment (PLAZA 5.0)

Genes assigned to this bin (1):
- ATR0763G253

Identifier: 17.5.2.1
Parent bin: Protein biosynthesis > translation elongation > eEF2 mRNA-translocation factor activity
